Organism: Mucilaginibacter pedocola. Proteins placed by automatic annotation (unreviewed entries).

Sub-pathway: CMP-3-deoxy-D-manno-octulosonate from 3-deoxy-D-manno-octulosonate and CTP
Step 1 of 1: 3-deoxy-manno-octulosonate cytidylyltransferase (EC 2.7.7.38). Genes: kdsB (BC343_10850, A0A1S9PB32)
  3-deoxy-alpha-D-manno-oct-2-ulosonate + CTP = CMP-3-deoxy-beta-D-manno-octulosonate + diphosphate [RHEA:23448]

Pathway: CMP-3-deoxy-D-manno-octulosonate biosynthesis (nucleotide-sugar biosynthesis) in Mucilaginibacter pedocola.
